L-alanine degradation via dehydrogenase pathway in Streptomyces buecherae

Class: Amino-acid degradation. Proteins placed by automatic annotation (unreviewed entries).

Sub-pathway: NH(3) and pyruvate from L-alanine
Step 1 of 1: alanine dehydrogenase (EC 1.4.1.1). Genes: ald (HUT08_06105, A0A7H8NIN3)
  L-alanine + NAD(+) + H2O = pyruvate + NH4(+) + NADH + H(+) [RHEA:18405]
